GMP biosynthesis in Nitrosospira briensis

Class: Purine metabolism. Proteins placed by automatic annotation (unreviewed entries).

Sub-pathway: GMP from XMP (L-Gln route)
Step 1 of 1: GMP synthase (glutamine-hydrolyzing) (EC 6.3.5.2). Genes: guaA (SAMN05216386_0385, A0A1I4XZ19)
  XMP + L-glutamine + ATP + H2O = GMP + L-glutamate + AMP + diphosphate + 2 H(+) [RHEA:11680]
